Pathway: Riboflavin metabolism - Pacificitalea manganoxidans
KEGG pathway cmag00740
Organism: Pacificitalea manganoxidans (Prokaryotes > Bacteria > Alphaproteobacteria > Pacificitalea)
The steps and any description are KEGG's general ones. This genome's genes are matched to them by orthology.
Class: Metabolism > Metabolism of cofactors and vitamins

## Riboflavin biosynthesis, plants and bacteria, GTP => riboflavin/FMN/FAD (module M00125, partly present)
Step 1: GTP => 2,5-Diamino-6-(5-phospho-D-ribosylamino)pyrimidin-4(3H)-one. GTP + 4 H2O <=> Formate + 2,5-Diamino-6-(5-phospho-D-ribosylamino)pyrimidin-4(3H)-one + 2 Orthophosphate (R00425, EC 3.5.4.25). Catalysed by GTP cyclohydrolase II: CBW24_01235; 3,4-dihydroxy 2-butanone 4-phosphate synthase / GTP cyclohydrolase II: CBW24_04275.
Step 2: 2,5-Diamino-6-(5-phospho-D-ribosylamino)pyrimidin-4(3H)-one => 5-Amino-6-(5'-phosphoribosylamino)uracil. 2,5-Diamino-6-(5-phospho-D-ribosylamino)pyrimidin-4(3H)-one + H2O <=> 5-Amino-6-(5'-phosphoribosylamino)uracil + Ammonia (R03459, EC 3.5.4.26). Catalysed by diaminohydroxyphosphoribosylaminopyrimidine deaminase / 5-amino-6-(5-phosphoribosylamino)uracil reductase: CBW24_07510.
Step 3: 5-Amino-6-(5'-phosphoribosylamino)uracil => 5-Amino-6-(5'-phospho-D-ribitylamino)uracil. 5-Amino-6-(5'-phospho-D-ribitylamino)uracil + NADP+ <=> 5-Amino-6-(5'-phosphoribosylamino)uracil + NADPH + H+ (R03458, EC 1.1.1.193). Catalysed by diaminohydroxyphosphoribosylaminopyrimidine deaminase / 5-amino-6-(5-phosphoribosylamino)uracil reductase: CBW24_07510.
Step 4: 5-Amino-6-(5'-phospho-D-ribitylamino)uracil => 5-Amino-6-(1-D-ribitylamino)uracil. Reaction R07280. No gene is listed for this step.
Step 5: New starting compound: D-Ribulose 5-phosphate => L-3,4-Dihydroxybutan-2-one 4-phosphate. D-Ribulose 5-phosphate <=> L-3,4-Dihydroxybutan-2-one 4-phosphate + Formate (R07281, EC 4.1.99.12). Catalysed by 3,4-dihydroxy 2-butanone 4-phosphate synthase / GTP cyclohydrolase II: CBW24_04275.
Step 6: 5-Amino-6-(1-D-ribitylamino)uracil + L-3,4-Dihydroxybutan-2-one 4-phosphate => 6,7-Dimethyl-8-(D-ribityl)lumazine. 5-Amino-6-(1-D-ribitylamino)uracil + L-3,4-Dihydroxybutan-2-one 4-phosphate <=> 6,7-Dimethyl-8-(D-ribityl)lumazine + 2 H2O + Orthophosphate (R04457, EC 2.5.1.78). Catalysed by 6,7-dimethyl-8-ribityllumazine synthase: CBW24_03565, CBW24_04280.
Step 7: 6,7-Dimethyl-8-(D-ribityl)lumazine => Riboflavin. 2 6,7-Dimethyl-8-(D-ribityl)lumazine <=> Riboflavin + 5-Amino-6-(1-D-ribitylamino)uracil (R00066, EC 2.5.1.9). Catalysed by riboflavin synthase: CBW24_04265.
Step 8: Riboflavin => FMN. ATP + Riboflavin <=> ADP + FMN (R00549, EC 2.7.1.26). Catalysed by riboflavin kinase / FMN adenylyltransferase: CBW24_12310.
Step 9: FMN => FAD. ATP + FMN <=> Diphosphate + FAD (R00161, EC 2.7.7.2). Catalysed by riboflavin kinase / FMN adenylyltransferase: CBW24_12310.

## Further reactions
  Dimethylallyl diphosphate => Dimethylallyl phosphate. Dimethylallyl diphosphate + H2O <=> Dimethylallyl phosphate + Orthophosphate (R12896, EC 3.6.1.-). Catalysed by ADP-ribose diphosphatase: CBW24_09585.

## Compounds on the reference map, across all species
FAD; GTP; FMN; D-Ribulose 5-phosphate; Dimethylallyl diphosphate; Riboflavin; Ribitol; Reduced riboflavin; 5-Amino-6-(5'-phosphoribosylamino)uracil; 2,5-Diamino-6-(5-phospho-D-ribosylamino)pyrimidin-4(3H)-one; FADH2; Prenol; Lumichrome; Reduced FMN; Dimethylbenzimidazole; 6,7-Dimethyl-8-(D-ribityl)lumazine; 5-Amino-6-(5'-phospho-D-ribitylamino)uracil; 5-Amino-6-(1-D-ribitylamino)uracil; 7-Hydroxy-6-methyl-8-ribityllumazine; L-3,4-Dihydroxybutan-2-one 4-phosphate; 2-Amino-5-formylamino-6-(5-phospho-D-ribosylamino)pyrimidin-4(3H)-one; 2,5-Diamino-6-(5-phospho-D-ribitylamino)pyrimidin-4(3H)-one; Dimethylallyl phosphate; Prenylated FMNH2

## Related pathways
  Pentose phosphate pathway; Pentose and glucuronate interconversions; Purine metabolism; Porphyrin metabolism; Terpenoid backbone biosynthesis
